A KEGG organism pathway
Organism: Pseudomonas wadenswilerensis B21-022
Derived from the reference map by orthology, which does not show that the pathway is active here.
Only part of this genome's gene assignments is listed here.

## Reactions
  Hexadecanoic acid <=> Palmitoyl-CoA. ATP + Hexadecanoic acid + CoA <=> AMP + Palmitoyl-CoA + Diphosphate (R01280, EC 6.2.1.3). Catalysed by long-chain-fatty-acid---CoA ligase: fadD2 (LOY45_06805), fadD1 (LOY45_06810).

The pathway described above: Fatty acid degradation - Pseudomonas wadenswilerensis B21-022
KEGG pathway pwd00071
Class: Metabolism > Lipid metabolism

## Modules complete in this genome
  beta-Oxidation, acyl-CoA synthesis (M00086)
